One subsystem of EMBL GEMs Streptomyces varsoviensis NRRL ISP 5346, a genome-scale metabolic model of Streptomyces varsoviensis NRRL ISP 5346: 90 reactions and 3 genes.
The model file names no subsystems; reactions are grouped by the subsystem or pathway that their identifiers have in BiGG, VMH, KEGG or MetaCyc, so a group may be only a fragment of its pathway.

reaction | equation | compartment | EC | gene rule | PMID
3 hydroxyphenylacetic acid transport via diffusion extracellular to periplasm | 3 Hydroxyphenylacetic acid [extracellular space] <=> 3 Hydroxyphenylacetic acid [periplasm] | several | - | WP_030875269.1 | -
N-Acetyl-D-glucosamine transport via diffusion (extracellular to periplasm) | N-Acetyl-D-glucosamine [extracellular space] <=> N-Acetyl-D-glucosamine [periplasm] | several | - | - | -
Acetate transport via diffusion (extracellular to periplasm) | Acetate [extracellular space] <=> Acetate [periplasm] | several | - | WP_030877926.1 | -
Adenine transport via diffusion (extracellular to periplasm) | Adenine [extracellular space] <=> Adenine [periplasm] | several | - | - | -
Alpha-ketoglutarate transport via diffusion (extracellular to periplasm) | 2-Oxoglutarate [extracellular space] <=> 2-Oxoglutarate [periplasm] | several | - | - | -
L-alanine transport via diffusion (extracellular to periplasm) | L-Alanine [extracellular space] <=> L-Alanine [periplasm] | several | - | - | -
AMP transport via diffusion (extracellular to periplasm) | AMP [extracellular space] <=> AMP [periplasm] | several | - | - | -
GlcNAc-anhMurNAc transport via diffusion (extracellular to periplasm) | N-Acetyl-D-glucosamine(anhydrous)N-Acetylmuramic acid [extracellular space] <=> N-Acetyl-D-glucosamine(anhydrous)N-Acetylmuramic acid [periplasm] | several | - | - | -
L-arginine transport via diffusion (extracellular to periplasm) | L-Arginine [extracellular space] <=> L-Arginine [periplasm] | several | - | - | -
Arsenite transport via diffusion (extracellular to periplasm) | Arsenite [extracellular space] <=> Arsenite [periplasm] | several | - | - | -
L-aspartate transport via diffusion (extracellular to periplasm) | L-Aspartate [extracellular space] <=> L-Aspartate [periplasm] | several | - | - | -
Beta-alanine transport via diffusion (extracellular to periplasm) | Beta-Alanine [extracellular space] <=> Beta-Alanine [periplasm] | several | - | - | -
Butanesulfonate transport via diffusion (extracellular to periplasm) | Butanesulfonate [extracellular space] <=> Butanesulfonate [periplasm] | several | - | WP_030877926.1 | -
Butyrate transport via diffusion (extracellular to periplasm) | Butyrate (n-C4:0) [extracellular space] <=> Butyrate (n-C4:0) [periplasm] | several | - | WP_030877926.1 | -
Calcium (Ca+2) transport via diffusion (extracellular to periplasm) | Calcium [extracellular space] <=> Calcium [periplasm] | several | 3.6.3.8 | WP_030877926.1 | -
Cadmium (Cd+2) transport via diffusion (extracellular to periplasm) | Cadmium [extracellular space] <=> Cadmium [periplasm] | several | - | WP_030877926.1 | -
Choline transport via diffusion (extracellular to periplasm) | Choline [extracellular space] <=> Choline [periplasm] | several | - | - | -
Cellobiose transport transport via diffusion extracellular to periplasm | Cellobiose [extracellular space] <=> Cellobiose [periplasm] | several | - | WP_030875269.1 | -
Cellobiose transport via permease | Cellobiose [periplasm] => Cellobiose [cytosol] | several | - | - | -
Chloride (Cl-1) transport via diffusion (extracellular to periplasm) | Chloride [extracellular space] <=> Chloride [periplasm] | several | - | WP_030877926.1 | -
CMP transport via diffusion (extracellular to periplasm) | CMP [extracellular space] <=> CMP [periplasm] | several | - | - | -
CO2 transport via diffusion (extracellular to periplasm) | CO2 [extracellular space] <=> CO2 [periplasm] | several | - | WP_030877926.1 | -
Cobalt (Co+2) transport via diffusion (extracellular to periplasm) | Co2+ [extracellular space] <=> Co2+ [periplasm] | several | - | WP_030877926.1 | -
L-carnitine transport via diffusion (extracellular to periplasm) | L-Carnitine [extracellular space] <=> L-Carnitine [periplasm] | several | - | - | -
Copper (Cu+2) transport via diffusion (extracellular to periplasm) | Cu2+ [extracellular space] <=> Cu2+ [periplasm] | several | - | WP_030877926.1 | -
Copper (Cu+1) transport via diffusion (extracellular to periplasm) | Cu+ [extracellular space] <=> Cu+ [periplasm] | several | - | WP_030877926.1 | -
DAMP transport via diffusion (extracellular to periplasm) | DAMP [extracellular space] <=> DAMP [periplasm] | several | - | - | -
D-arabinose transport via diffusion (extracellular to periplasm) | D Arabinose [extracellular space] <=> D Arabinose [periplasm] | several | - | WP_030875269.1 | -
Decanoate transport via diffusion (extracellular to periplasm) | Decanoate (n-C10:0) [extracellular space] <=> Decanoate (n-C10:0) [periplasm] | several | - | - | -
DCMP transport via diffusion (extracellular to periplasm) | DCMP [extracellular space] <=> DCMP [periplasm] | several | - | - | -
DGMP transport via diffusion (extracellular to periplasm) | DGMP [extracellular space] <=> DGMP [periplasm] | several | - | - | -
Deoxyguanosine transport via diffusion (extracellular to periplasm) | Deoxyguanosine [extracellular space] <=> Deoxyguanosine [periplasm] | several | - | - | -
D-serine transport via diffusion (extracellular to periplasm) | D-Serine [extracellular space] <=> D-Serine [periplasm] | several | - | - | -
DTMP transport via diffusion (extracellular to periplasm) | DTMP [extracellular space] <=> DTMP [periplasm] | several | - | - | -
Ethanesulfonate transport via diffusion (extracellular to periplasm) | Ethanesulfonate [extracellular space] <=> Ethanesulfonate [periplasm] | several | - | WP_030877926.1 | -
Ethanol transport via diffusion (extracellular to periplasm) | Ethanol [extracellular space] <=> Ethanol [periplasm] | several | - | WP_030877926.1 | -
Iron (II) transport via diffusion (extracellular to periplasm) | Fe2+ [extracellular space] <=> Fe2+ [periplasm] | several | - | WP_030877926.1 | -
Iron (III) transport via diffusion (extracellular to periplasm) | Fe3+ [extracellular space] <=> Fe3+ [periplasm] | several | - | WP_030877926.1 | -
Formate transport via diffusion (extracellular to periplasm) | Formate [extracellular space] <=> Formate [periplasm] | several | - | WP_030877926.1 | -
D-glucuronat transport via diffusion (extracellular to periplasm) | D-Glucuronate [extracellular space] <=> D-Glucuronate [periplasm] | several | - | WP_030877926.1 | -
Glycine betaine transport via diffusion (extracellular to periplasm) | Glycine betaine [extracellular space] <=> Glycine betaine [periplasm] | several | - | - | -
Glycerol transport via diffusion (extracellular to periplasm) | Glycerol [extracellular space] <=> Glycerol [periplasm] | several | - | WP_030877926.1 | -
Glycine transport via diffusion (extracellular to periplasm) | Glycine [extracellular space] <=> Glycine [periplasm] | several | - | - | -
GMP transport via diffusion (extracellular to periplasm) | GMP [extracellular space] <=> GMP [periplasm] | several | - | - | -
Guanosine transport via diffusion (extracellular to periplasm) | Guanosine [extracellular space] <=> Guanosine [periplasm] | several | - | - | -
H2O transport via diffusion (extracellular to periplasm) | H2O [extracellular space] <=> H2O [periplasm] | several | - | WP_030877926.1 (can also be spontaneous) | -
Hydrogen transport via diffusion (extracellular to periplasm) | H2 [extracellular space] <=> H2 [periplasm] | several | - | WP_030877926.1 | -
L-histidine transport via diffusion (extracellular to periplasm) | L-Histidine [extracellular space] <=> L-Histidine [periplasm] | several | - | - | -
Proton transport via diffusion (extracellular to periplasm) | H+ [extracellular space] <=> H+ [periplasm] | several | - | WP_030877926.1 | -
Hypoxanthine transport via diffusion (extracellular to periplasm) | Hypoxanthine [extracellular space] <=> Hypoxanthine [periplasm] | several | - | WP_030877926.1 | -
L-isoleucine transport via diffusion (extracellular to periplasm) | L-Isoleucine [extracellular space] <=> L-Isoleucine [periplasm] | several | - | WP_030877926.1 | -
IMP transport via diffusion (extracellular to periplasm) | IMP [extracellular space] <=> IMP [periplasm] | several | - | - | -
Inositol transport via diffusion (extracellular to periplasm) | Myo-Inositol [extracellular space] <=> Myo-Inositol [periplasm] | several | - | - | -
Isethionate transport via diffusion (extracellular to periplasm) | Isethionic acid [extracellular space] <=> Isethionic acid [periplasm] | several | - | WP_030877926.1 | -
Potassium transport via diffusion (extracellular to periplasm) | Potassium [extracellular space] <=> Potassium [periplasm] | several | - | WP_030877926.1 | -
L-leucine transport via diffusion (extracellular to periplasm) | L-Leucine [extracellular space] <=> L-Leucine [periplasm] | several | - | WP_030877926.1 | -
L-lysine transport via diffusion (extracellular to periplasm) | L-Lysine [extracellular space] <=> L-Lysine [periplasm] | several | - | WP_030877926.1 | -
Melibiose transport via diffusion (extracellular to periplasm) | Melibiose [extracellular space] <=> Melibiose [periplasm] | several | - | - | -
Methanol transport via diffusion (extracellular to periplasm) | Methanol [extracellular space] <=> Methanol [periplasm] | several | - | WP_030877926.1 | -
Magnesium (Mg+2) transport via diffusion (extracellular to periplasm) | Magnesium [extracellular space] <=> Magnesium [periplasm] | several | - | WP_030877926.1 | -
Manganese (Mn+2) transport via diffusion (extracellular to periplasm) | Mn2+ [extracellular space] <=> Mn2+ [periplasm] | several | - | WP_030877926.1 | -
Methanesulfonate transport via diffusion (extracellular to periplasm) | Methanesulfonate [extracellular space] <=> Methanesulfonate [periplasm] | several | - | WP_030877926.1 | -
Sodium transport via diffusion (extracellular to periplasm) | Sodium [extracellular space] <=> Sodium [periplasm] | several | - | WP_030877926.1 | -
Ammonia transport via diffusion (extracellular to periplasm) | Ammonium [extracellular space] <=> Ammonium [periplasm] | several | - | WP_030877926.1 (can also be spontaneous) | -
Nickel transport via diffusion (extracellular to periplasm) | Nickel [extracellular space] <=> Nickel [periplasm] | several | - | WP_030877926.1 | -
Nitrite transport via diffusion (extracellular to periplasm) | Nitrite [extracellular space] <=> Nitrite [periplasm] | several | - | WP_030877926.1 | -
Nitrate transport via diffusion (extracellular to periplasm) | Nitrate [extracellular space] <=> Nitrate [periplasm] | several | - | WP_030877926.1 | -
Nitric oxide transport via diffusion (extracellular to periplasm) | Nitric oxide [extracellular space] <=> Nitric oxide [periplasm] | several | - | - | -
Octanoate transport via diffusion (extracellular to periplasm) | Octanoate (n-C8:0) [extracellular space] <=> Octanoate (n-C8:0) [periplasm] | several | - | - | -
Phosphate transport via diffusion (extracellular to periplasm) | Phosphate [extracellular space] <=> Phosphate [periplasm] | several | - | WP_030877926.1 | -
Propionate transport via diffusion | Propionate (n-C3:0) [extracellular space] <=> Propionate (n-C3:0) [periplasm] | several | - | WP_030877926.1 | -
Phosphonate transport via diffusion (extracellular to periplasm) | Phosphonate [extracellular space] <=> Phosphonate [periplasm] | several | - | - | -
L-Prolinylglycine transport via diffusion (extracellular to periplasm) | L-Prolinylglycine [extracellular space] <=> L-Prolinylglycine [periplasm] | several | - | - | -
Putrescine transport via diffusion (extracellular to periplasm) | Putrescine [extracellular space] <=> Putrescine [periplasm] | several | - | - | -
Pyruvate transport via diffusion (extracellular to periplasm) | Pyruvate [extracellular space] <=> Pyruvate [periplasm] | several | - | WP_030877926.1 | -
Raffinose transport transport via diffusion extracellular to periplasm | Raffinose [extracellular space] <=> Raffinose [periplasm] | several | - | WP_030875269.1 | -
Ribose transport via diffusion (extracellular to periplasm) | D-Ribose [extracellular space] <=> D-Ribose [periplasm] | several | - | - | -
Salicin transport transport via diffusion extracellular to periplasm | Salicin [extracellular space] <=> Salicin [periplasm] | several | - | WP_030875269.1 | -
Sulfate transport via diffusion (extracellular to periplasm) | Sulfate [extracellular space] <=> Sulfate [periplasm] | several | - | WP_030877926.1 | -
Sulfoaceate transport via diffusion (extracellular to periplasm) | Sulfoacetate [extracellular space] <=> Sulfoacetate [periplasm] | several | - | WP_030877926.1 | -
D-tartrate transport via diffusion (extracellular to periplasm) | D-tartrate [extracellular space] <=> D-tartrate [periplasm] | several | - | - | -
Taurine transport via diffusion (extracellular to periplasm) | Taurine [extracellular space] <=> Taurine [periplasm] | several | - | WP_030877926.1 | -
L-threonine transport via diffusion (extracellular to periplasm) | L-Threonine [extracellular space] <=> L-Threonine [periplasm] | several | - | - | -
UMP transport via diffusion (extracellular to periplasm) | UMP [extracellular space] <=> UMP [periplasm] | several | - | - | -
Uracil transport via diffusion (extracellular to periplasm) | Uracil [extracellular space] <=> Uracil [periplasm] | several | - | - | -
Urea transport via diffusion (extracellular to periplasm) | Urea [extracellular space] <=> Urea [periplasm] | several | - | WP_078643434.1 | -
L-valine transport via diffusion (extracellular to periplasm) | L-Valine [extracellular space] <=> L-Valine [periplasm] | several | - | WP_030877926.1 | -
XMP transport via diffusion (extracellular to periplasm) | Xanthosine 5'-phosphate [extracellular space] <=> Xanthosine 5'-phosphate [periplasm] | several | - | - | -
Xanthosine transport via diffusion (extracellular to periplasm) | Xanthosine [extracellular space] <=> Xanthosine [periplasm] | several | - | - | -
Zinc (Zn+2) transport via diffusion (extracellular to periplasm) | Zinc [extracellular space] <=> Zinc [periplasm] | several | - | WP_030877926.1 | -

Genes: WP_030875269.1, WP_030877926.1, WP_078643434.1

Subsystem: Transport, Outer Membrane Porin